sucrose biosynthesis II

Organism: Ostreococcus lucimarinus
Source: OlucimarinusCyc enzyme list, placed on PMN pathways by enzyme name (computationally predicted pathway/genome database)

Identifier: PWY-7238
Synonyms: sucrose biosynthesis II (from starch degradation intermediates); sucrose biosynthesis II (plant cytosol)
Pathway class: Sucrose Biosynthesis
Linked pathways: maltose -> TRANS-RXN-239 -> starch degradation II; D-glucopyranose -> starch degradation II -> glucose [in] => glucose [out]
Expected taxonomic range: Viridiplantae
Evidence in the reference record: experimental
References: PMID 16661543, 17080591, 20696445, 14996213, 23393426, 16640603, 16980562

Summary (from the reference record of this pathway):
General Background Sucrose is an important disaccharide in plants and plays a major role in moving carbon through the plant via the phloem from "source" tissues such as photosynthesizing leaves to "sink" tissues such as roots [PMID 23393426]. In the light, triose phosphate, the product of photosynthetic carbon fixation, is transported from the chloroplast into the cytoplasm where it is transformed to hexose phosphate by enzymes of the gluconeogenesis pathway. These hexoses are then used in sucrose biosynthesis. However, as shown in this pathway, sucrose is also produced from the degradation of starch reserves using maltose and β-D-glucopyranose exported from the chloroplast [PMID 23393426]. About This Pathway During starch breakdown in the chloroplast, maltose and β-D-glucopyranose are liberated through a cascade of different enzymatic reactions. maltose can then be transported to the cytosol via MEX1 while β-D-glucopyranose can be transported by pGlcT. In the cytosol, the maltose is used by DPE2 to attach glucosyl units to the poorly defined class of compounds referred to as Soluble HeteroGlycans (SHG). This liberates one glucose directly, but PHS2 can also liberate the deposited glucose from SHG in the form of α-D-glucopyranose 1-phosphate [PMID 16980562, 23393426, 16640603]. This can then be used in a series of reactions shared with the other sucrose biosynthesis pathway. Namely, α-D-glucopyranose 1-phosphate can be converted to UDP-α-D-glucose and then sucrose via a sucrose 6F-phosphate intermediate. Meanwhile, the β-D-glucopyranose derived from starch degradation can be converted to β-D-glucose 6-phosphate vias the activity of cytosolic hexokinase. This product can also then be funneled toward the production of α-D-glucopyranose 1-phosphate via the activity of a phosphoglucomutase. There is another enzyme that can form sucrose - EC 2.4.1.13, sucrose synthase. However, the name of this latter enzyme is misleading, since it has been shown that under most physiological conditions it catalyzes a sucrose cleavage reaction, and is thus involved in sucrose degradation (see sucrose degradation II (sucrose synthase)).

Reactions in order:
1. a plant soluble heteroglycan + maltose <=> a plant soluble heteroglycan + D-glucopyranose (EC 2.4.1.25; RXN-14354)
   no enzyme is linked to this step in the database
2. D-glucopyranose + ATP => D-glucopyranose 6-phosphate + ADP + H+ (EC 2.7.1.1, 2.7.1.2; GLUCOKIN-RXN)
   enzyme: hexokinase, encoded by GWEUK.1.317.1
   enzyme: glucokinase, encoded by EUGENE1.1.0200011900
3. D-glucopyranose 6-phosphate <=> α-D-glucopyranose 1-phosphate (EC 5.4.2.2; PHOSPHOGLUCMUT-RXN)
   enzyme: phosphoglucomutase, encoded by E_GWEUK.14.55.1, EUGENE.0100010104
4. a plant soluble heteroglycan + phosphate => a plant soluble heteroglycan + α-D-glucopyranose 1-phosphate (EC 2.4.1.1; RXN-14353)
   no enzyme is linked to this step in the database
   follows step 1
5. α-D-glucopyranose 1-phosphate + UTP + H+ <=> UDP-α-D-glucose + diphosphate (EC 2.7.7.64, 2.7.7.9; GLUC1PURIDYLTRANS-RXN)
   no enzyme is linked to this step in the database
   follows step 3
6. α-D-glucose 6-phosphate <=> β-D-fructofuranose 6-phosphate (EC 5.3.1.9; PGLUCISOM-RXN)
   enzyme: glucose-6-phosphate isomerase, encoded by FGENESH1_PG.C_CHR_11000230
   follows step 2
7. UDP-α-D-glucose + β-D-fructofuranose 6-phosphate => sucrose 6F-phosphate + UDP + H+ (EC 2.4.1.14; SUCROSE-PHOSPHATE-SYNTHASE-RXN)
   no enzyme is linked to this step in the database
   follows step 5
8. sucrose 6F-phosphate + H2O => sucrose + phosphate (EC 3.1.3.24; SUCROSE-PHOSPHATASE-RXN)
   enzyme: sucrose phosphate phosphatase, encoded by EUGENE.0100010304

Genes (6): GWEUK.1.317.1, EUGENE1.1.0200011900, E_GWEUK.14.55.1, EUGENE.0100010104, FGENESH1_PG.C_CHR_11000230, EUGENE.0100010304
